# Galactose metabolism - Petrimonas sp. IBARAKI
KEGG pathway pet00052
Organism: Petrimonas sp. IBARAKI (Prokaryotes > Bacteria > Bacteroidota > Petrimonas)
Derived from the reference map by orthology, which does not show that the pathway is active here.
Only part of this genome's gene assignments is listed here.
Class: Metabolism > Carbohydrate metabolism

Galactose degradation, Leloir pathway, galactose => alpha-D-glucose-1P (module M00632, partly present):
(1) D-Galactose <=> alpha-D-Galactose (R10619, EC 5.1.3.3). Catalysed by aldose 1-epimerase: PEIBARAKI_5550, PEIBARAKI_5711.
(2) alpha-D-Galactose => alpha-D-Galactose 1-phosphate. ATP + alpha-D-Galactose <=> ADP + alpha-D-Galactose 1-phosphate (R01092, EC 2.7.1.6). Catalysed by galactokinase: PEIBARAKI_5709.
(3) alpha-D-Galactose 1-phosphate + UDP-glucose <=> UDP-alpha-D-galactose + D-Glucose 1-phosphate. Reaction R00955.
(4) UDP-alpha-D-galactose <=> UDP-glucose. UDP-glucose <=> UDP-alpha-D-galactose (R00291, EC 5.1.3.2). Catalysed by UDP-glucose 4-epimerase: PEIBARAKI_5449.

Further reactions:
  D-Tagatose 6-phosphate <=> D-Tagatose 1,6-bisphosphate. D-Tagatose 6-phosphate + ATP <=> D-Tagatose 1,6-bisphosphate + ADP (R03236, EC 2.7.1.11). Catalysed by 6-phosphofructokinase 1: PEIBARAKI_4876; ATP-dependent phosphofructokinase / diphosphate-dependent phosphofructokinase: PEIBARAKI_6700.
  D-Tagatose 6-phosphate <=> D-Tagatose 1,6-bisphosphate. CTP + D-Tagatose 6-phosphate <=> CDP + D-Tagatose 1,6-bisphosphate (R03237, EC 2.7.1.11). Catalysed by 6-phosphofructokinase 1: PEIBARAKI_4876.
  D-Tagatose 6-phosphate <=> D-Tagatose 1,6-bisphosphate. UTP + D-Tagatose 6-phosphate <=> UDP + D-Tagatose 1,6-bisphosphate (R03238, EC 2.7.1.11). Catalysed by 6-phosphofructokinase 1: PEIBARAKI_4876.
  D-Tagatose 6-phosphate <=> D-Tagatose 1,6-bisphosphate. ITP + D-Tagatose 6-phosphate <=> IDP + D-Tagatose 1,6-bisphosphate (R03239, EC 2.7.1.11). Catalysed by 6-phosphofructokinase 1: PEIBARAKI_4876.
  D-Galactose <=> D-Tagatose (R13545, EC 5.3.1.4). Catalysed by L-arabinose isomerase: PEIBARAKI_6110, PEIBARAKI_6120.
  Lactose => alpha-D-Glucose + D-Galactose. Lactose + H2O <=> alpha-D-Glucose + D-Galactose (R01678, EC 3.2.1.23). Catalysed by beta-galactosidase: PEIBARAKI_4055, PEIBARAKI_4189, PEIBARAKI_4192, PEIBARAKI_6824, PEIBARAKI_6959.
  alpha-D-Glucose <=> alpha-D-Glucose 6-phosphate. ATP + alpha-D-Glucose <=> ADP + alpha-D-Glucose 6-phosphate (R01786, EC 2.7.1.2). Catalysed by glucokinase: PEIBARAKI_4842, PEIBARAKI_5474, PEIBARAKI_5791.
  Galactan => D-Galactose. Galactan + H2O <=> D-Galactose + Galactan (R01105, EC 3.2.1.23). Catalysed by beta-galactosidase: PEIBARAKI_4055, PEIBARAKI_4189, PEIBARAKI_4192, PEIBARAKI_6824, PEIBARAKI_6959.
  Sucrose => D-Glucose + D-Fructose. Sucrose + H2O <=> D-Fructose + D-Glucose (R00801, EC 3.2.1.20). Catalysed by alpha-glucosidase: PEIBARAKI_4706, PEIBARAKI_6957.
  D-Glucose 1-phosphate <=> alpha-D-Glucose 6-phosphate (R00959, EC 5.4.2.2). Catalysed by phosphoglucomutase: PEIBARAKI_5098.
